Lipoprotein biosynthesis (signal peptide cleavage) in Stappia indica

Class: Protein modification. Proteins placed by automatic annotation (unreviewed entries).

Other members. Genes: lspA (SAMN05421512_10628, A0A285SMV7)
